# Autophagy - other - Thalassiosira pseudonana
KEGG pathway tps04136
Organism: Thalassiosira pseudonana (Eukaryotes > Protists > Stramenopiles > Diatoms)
Derived from the reference map by orthology, which does not show that the pathway is active here.
Class: Cellular Processes > Transport and catabolism

Autophagy is a degradative pathway for the removal of cytoplasmic materials in eukaryotic cells, and is characterized by the formation of a double-membrane structure called the autophagosome, either in a housekeeping capacity or during stress and senescence. The process of autophagy could be divided into several stages: induction, vesicle nucleation, elongation and closure, and fusion and digestion. Most essential autophagic machineries are conserved throughout eukaryotes (see map04140 for animals and map04138 for fungi). This map is for other eukaryotes including plants and protists, where autophagy related genes (ATGs) play similar roles in the life cycle. However, autophagy has been relatively less studied in lower eukaryotes.

Interactions and regulation (reference wiring, genes placed by orthology):
- THAPSDRAFT_24683 [RAPTOR] binds THAPSDRAFT_29771 [MTOR].
- THAPSDRAFT_29771 [MTOR] binds THAPSDRAFT_4260 [MLST8].
- The complex of THAPSDRAFT_24683 [RAPTOR] + THAPSDRAFT_29771 [MTOR] + THAPSDRAFT_4260 [MLST8] inhibits the complex of THAPSDRAFT_269100 [ULK2] + THAPSDRAFT_2791 [ATG101] by phosphorylation.
- The complex of THAPSDRAFT_24683 [RAPTOR] + THAPSDRAFT_29771 [MTOR] + THAPSDRAFT_4260 [MLST8] activates THAPSDRAFT_10012 [IGBP1].
- THAPSDRAFT_10012 [IGBP1] activates THAPSDRAFT_1585 [PPP2C]/THAPSDRAFT_40627 [PPP2C].
- THAPSDRAFT_1585 [PPP2C]/THAPSDRAFT_40627 [PPP2C] inhibits the complex of THAPSDRAFT_269100 [ULK2] + THAPSDRAFT_2791 [ATG101] by dephosphorylation.
- THAPSDRAFT_264395 [PIK3C3]/THAPSDRAFT_36937 [PIK3C3] activates 1-Phosphatidyl-D-myo-inositol by phosphorylation.
- THAPSDRAFT_262070 [ATG16L1] binds THAPSDRAFT_34701 [ATG12].
- The complex of THAPSDRAFT_262070 [ATG16L1] + THAPSDRAFT_34701 [ATG12] indirectly activates THAPSDRAFT_32176 [GABARAP].
- The complex of THAPSDRAFT_262070 [ATG16L1] + THAPSDRAFT_34701 [ATG12] activates THAPS_35360 [ATG3].
- THAPS_35360 [ATG3] activates THAPSDRAFT_32176 [GABARAP].
- THAPSDRAFT_10581 [ATG4] activates THAPSDRAFT_32176 [GABARAP].
- THAPSDRAFT_10581 [ATG4] inhibits the complex of THAPSDRAFT_32176 [GABARAP] + Phosphatidylethanolamine.
- THAPSDRAFT_262157 [ATG7] activates THAPSDRAFT_34701 [ATG12] and THAPSDRAFT_32176 [GABARAP].

Genes:
- THAPSDRAFT_24683: predicted protein [K07204]
- THAPSDRAFT_29771: phosphatidylinositol 3-kinase (PI3K)-like protein [K07203; EC 2.7.11.1]
- THAPSDRAFT_4260: WD40-repeat protein [K08266]
- THAPSDRAFT_269100: hypothetical protein [K08269; EC 2.7.11.1]
- THAPSDRAFT_2791: predicted protein [K19730]
- THAPSDRAFT_10012: predicted protein [K17606]
- THAPSDRAFT_1585: serine threonine phosphatase [K04382; EC 3.1.3.16]
- THAPSDRAFT_40627: phosphatase of serine threonine protein phosphatase [K04382; EC 3.1.3.16]
- THAPSDRAFT_21712: predicted protein [K17907]
- THAPSDRAFT_6066: predicted protein [K08334]
- THAPSDRAFT_264395: phosphatidylinositol 3-kinase [K00914; EC 2.7.1.137]
- THAPSDRAFT_36937: predicted protein [K00914; EC 2.7.1.137]
- THAPSDRAFT_3934: predicted protein [K08333; EC 2.7.11.1]
- THAPSDRAFT_34701: predicted protein [K08336]
- THAPSDRAFT_262070: WD40-repeat protein [K17890]
- THAPSDRAFT_262157: ubiquitin activating enzyme e1-like protein [K08337]
- THAPS_35360: autophagocytosis protein-like protein [K08343]
- THAPSDRAFT_32176: microtubule-associated protein [K08341]
- THAPSDRAFT_10581: predicted protein [K08342; EC 3.4.22.-]
